# Biotin metabolism - Falco rusticolus (gyrfalcon)
KEGG pathway frs00780
Organism: Falco rusticolus (gyrfalcon) (Eukaryotes > Animals > Birds > Falconiformes)
Derived from the reference map by orthology, which does not show that the pathway is active here.
Only part of this genome's gene assignments is listed here.
Class: Metabolism > Metabolism of cofactors and vitamins

[Reactions]
- Malonyl-[acp] methyl ester => 3-Ketoglutaryl-[acp] methyl ester. Malonyl-[acp] methyl ester + Malonyl-[acyl-carrier protein] <=> 3-Ketoglutaryl-[acp] methyl ester + CO2 + Acyl-carrier protein (R10115, EC 2.3.1.179). Catalysed by 3-oxoacyl-[acyl-carrier-protein] synthase II: OXSM (119147348).
- Glutaryl-[acp] methyl ester => 3-Ketopimeloyl-[acp] methyl ester. Glutaryl-[acp] methyl ester + Malonyl-[acyl-carrier protein] <=> 3-Ketopimeloyl-[acp] methyl ester + CO2 + Acyl-carrier protein (R10119, EC 2.3.1.179). Catalysed by 3-oxoacyl-[acyl-carrier-protein] synthase II: OXSM.
- Biotin => Biotinyl-5'-AMP. ATP + Biotin <=> Diphosphate + Biotinyl-5'-AMP (R01074, EC 6.3.4.10, 6.3.4.11, 6.3.4.15, 6.3.4.9). Catalysed by biotin---protein ligase: HLCS (119142923).
- Biotinyl-5'-AMP => Holo-[carboxylase]. Biotinyl-5'-AMP + Apo-[carboxylase] <=> AMP + Holo-[carboxylase] (R05145, EC 6.3.4.10, 6.3.4.11, 6.3.4.15, 6.3.4.9). Catalysed by biotin---protein ligase: HLCS.
- Biocytin => L-Lysine + Biotin. Biocytin + H2O <=> Biotin + L-Lysine (R01077, EC 3.5.1.12). Catalysed by biotinidase: BTD (119147525).
